A KEGG organism pathway
Organism: Candidatus Falkowbacteria bacterium NC_groundwater_1683_Pr3_B-0.1um_40_26 (Prokaryotes > Bacteria > Bacteria incertae sedis > Bacteria candidate phyla)
Genes are placed on KEGG's reference pathway by orthology. The organism may not use every step.
Only part of this genome's gene assignments is listed here.

[Reaction sequence 1 (genes listed for only part of it)]
1. Glycerone phosphate <=> D-Glyceraldehyde 3-phosphate. Reaction R01015.
2. D-Glyceraldehyde 3-phosphate <=> 3-Phospho-D-glyceroyl phosphate. D-Glyceraldehyde 3-phosphate + Orthophosphate + NAD+ <=> 3-Phospho-D-glyceroyl phosphate + NADH + H+ (R01061, EC 1.2.1.12). Catalysed by glyceraldehyde 3-phosphate dehydrogenase (phosphorylating): gap (HY931_01570).
3. 3-Phospho-D-glyceroyl phosphate <=> 3-Phospho-D-glycerate. ATP + 3-Phospho-D-glycerate <=> ADP + 3-Phospho-D-glyceroyl phosphate (R01512, EC 2.7.2.3). Catalysed by phosphoglycerate kinase: HY931_02035.
4. 3-Phospho-D-glycerate <=> 2-Phospho-D-glycerate. 2-Phospho-D-glycerate <=> 3-Phospho-D-glycerate (R01518, EC 5.4.2.11). Catalysed by 2,3-bisphosphoglycerate-dependent phosphoglycerate mutase: gpmA (HY931_02865).
5. 2-Phospho-D-glycerate <=> Phosphoenolpyruvate. 2-Phospho-D-glycerate <=> Phosphoenolpyruvate + H2O (R00658, EC 4.2.1.11). Catalysed by enolase 1/2/3: eno (HY931_01650), eno (HY931_02030).
6. Phosphoenolpyruvate => Pyruvate. ATP + Pyruvate <=> ADP + Phosphoenolpyruvate (R00200, EC 2.7.1.40). Catalysed by pyruvate kinase: pyk (HY931_01655).

[Further reactions]
Pyruvate <=> Acetyl-CoA. 2 Reduced ferredoxin + Acetyl-CoA + CO2 + 2 H+ <=> 2 Oxidized ferredoxin + Pyruvate + CoA (R01196, EC 1.2.7.1). Catalysed by pyruvate ferredoxin oxidoreductase alpha subunit: porA (HY931_02730).
Pyruvate <=> Phosphoenolpyruvate. ATP + Pyruvate + H2O <=> AMP + Phosphoenolpyruvate + Orthophosphate (R00199, EC 2.7.9.2). Catalysed by pyruvate, water dikinase: ppsA (HY931_03635).

Name of this pathway: Glycolysis / Gluconeogenesis - Candidatus Falkowbacteria bacterium NC_groundwater_1683_Pr3_B-0.1um_40_26
KEGG pathway fbn00010
Class: Metabolism > Carbohydrate metabolism

[Modules complete in this genome]
Glycolysis, core module involving three-carbon compounds (M00002)
